Urea degradation in Paraburkholderia susongensis

Class: Nitrogen metabolism. Proteins placed by automatic annotation (unreviewed entries).

Sub-pathway: CO(2) and NH(3) from urea (urease route)
Step 1 of 1: urease (EC 3.5.1.5). Genes: ureC (SAMN06265784_104331, A0A1X7KU76), ureB (SAMN06265784_104332, A0A1X7KUW1), ureA (SAMN06265784_104333, A0A1X7KW20)
  urea + 2 H2O + H(+) = hydrogencarbonate + 2 NH4(+) [RHEA:20557]
